One subsystem of AGORA2 Corynebacterium durum F0235, a genome-scale metabolic model of Corynebacterium durum F0235, version 2.01: 30 reactions and 25 genes.

1. 4-amino-4-deoxychorismate synthase, EC 2.6.1.85
   chorismate + L-glutamine -> 4-amino-4-deoxychorismate + L-glutamate  (cytosol)
   Genes: 1035195.3.15_21_22.peg or 1035195.3.15_21_22.peg

2. 4-aminobenzoate synthase, EC 4.1.3.38
   4-amino-4-deoxychorismate -> 4-Aminobenzoate + proton + Pyruvate  (cytosol)
   Genes: 1035195.3.2389.peg

3. dihydropteroate synthase, EC 2.5.1.15
   2-Amino-4-hydroxy-6-hydroxymethyl-7,8-dihydropteridine + 4-Aminobenzoate -> Dihydropteroate + Water  (cytosol)
   Genes: g.29106.CDS.2002

4. dihydrofolate synthase, EC 6.3.2.12
   ATP + Dihydropteroate + L-glutamate -> ADP + 7,8-Dihydrofolate + proton + hydrogenphosphate  (cytosol)
   Genes: 1035195.3.1756_11_19.peg

5. dihydrofolate reductase, EC 1.5.1.3
   7,8-Dihydrofolate + Nicotinamide adenine dinucleotide phosphate <-> Folate + Nicotinamide adenine dinucleotide phosphate - reduced  (cytosol)
   Genes: g.29106.CDS.1232 or g.29106.CDS.815

6. Dihydrofolate Reductase, EC 1.5.1.3
   7,8-Dihydrofolate + proton + Nicotinamide adenine dinucleotide phosphate - reduced <-> Nicotinamide adenine dinucleotide phosphate + 5,6,7,8-Tetrahydrofolate  (cytosol)
   Genes: 1035195.3.1629_12.peg or 1035195.3.870_12.peg

7. Folylpolyglutamate Synthetase, EC 6.3.2.17
   ATP + 4 L-glutamate + 5,6,7,8-Tetrahydrofolate -> pentaglutamyl folate (THF) + ADP + 3 Water + proton + hydrogenphosphate  (cytosol)
   Genes: 1035195.3.peg.1756

8. TetrahydrofolateL-glutamate gamma-ligase (ADP-forming), EC 6.3.2.17
   ATP + L-glutamate + 5,6,7,8-Tetrahydrofolate -> ADP + proton + hydrogenphosphate + Tetrahydrofolyl-[Glu](2)  (cytosol)
   Genes: 1035195.3.1756_11_19.peg

9. Glutamate formiminotransferase (EC 2.1.2.5) @ Glutamate formyltransferase
   5-Formiminotetrahydrofolate + L-glutamate <-> N-Formimidoyl-L-glutamate + proton + 5,6,7,8-Tetrahydrofolate  (cytosol)
   Genes: g.29106.CDS.997

10. Glycine Cleavage System, EC 2.1.2.10
   Glycine + Nicotinamide adenine dinucleotide + 5,6,7,8-Tetrahydrofolate -> Carbon dioxide + 5,10-Methylenetetrahydrofolate + Nicotinamide adenine dinucleotide - reduced + Ammonium  (cytosol)
   Genes: g.29106.CDS.851

11. methylenetetrahydrofolate reductase NADPH2, EC 1.5.1.20
   5-Methyltetrahydrofolate + Nicotinamide adenine dinucleotide phosphate <-> 2 proton + 5,10-Methylenetetrahydrofolate + Nicotinamide adenine dinucleotide phosphate - reduced  (cytosol)
   Genes: g.29106.CDS.1577

12. Methylenetetrahydrofolate Dehydrogenase (NADP), EC 1.5.1.5
   5,10-Methylenetetrahydrofolate + Nicotinamide adenine dinucleotide phosphate <-> 5,10-Methenyltetrahydrofolate + Nicotinamide adenine dinucleotide phosphate - reduced  (cytosol)
   Genes: g.29106.CDS.2060 and g.29106.CDS.2060

13. aminomethyltransferase
   5-formyltetrahydrofolate(2-) + proton <-> Water + 5,10-Methenyltetrahydrofolate  (cytosol)
   Genes: g.29106.CDS.851

14. Methenyltetrahydrofolate Cyclohydrolase, EC 3.5.4.9
   Water + 5,10-Methenyltetrahydrofolate <-> 10-Formyltetrahydrofolate + proton  (cytosol)
   Genes: g.29106.CDS.2060 and g.29106.CDS.2060

15. Folylpolyglutamate Synthetase (10Fthf), EC 6.3.2.17
   10-Formyltetrahydrofolate + ATP + 4 L-glutamate -> 10-formyltetrahydrofolate-[Glu](5) + ADP + 3 Water + proton + hydrogenphosphate  (cytosol)
   Genes: g.29106.CDS.1383 and g.29106.CDS.1383

16. formyltetrahydrofolate deformylase, EC 3.5.1.10
   10-Formyltetrahydrofolate + Water -> Formate + proton + 5,6,7,8-Tetrahydrofolate  (cytosol)
   Genes: g.29106.CDS.576

17. dihydropteroate synthase, EC 2.5.1.15
   4-Aminobenzoate + 6-hydroxymethyl-dihydropterin pyrophosphate -> Dihydropteroate + Diphosphate  (cytosol)
   Genes: 1035195.3.peg.2296

18. dihydropteroate synthase, EC 2.5.1.15
   2-Amino-4-hydroxy-6-hydroxymethyl-7,8-dihydropteridine diphosphate + 4-Aminobenzoate -> Dihydropteroate + Diphosphate  (cytosol)
   Genes: 1035195.3.2296.peg

19. Meso-diaminopimelate D-dehydrogenase, EC 1.4.1.16
   meso-2,6-Diaminoheptanedioate + Water + Nicotinamide adenine dinucleotide phosphate <-> proton + L-2-Amino-6-oxopimelate + Nicotinamide adenine dinucleotide phosphate - reduced + Ammonium  (cytosol)
   Genes: 1035195.3.186.peg

20. Dihydroneopterin triphosphate pyrophosphatase, EC 3.6.1.-
   7,8-dihydroneopterin 3-triphosphate(4-) + Water -> Dihydroneopterin monophosphate + proton + Diphosphate  (cytosol)

21. Dihydroneopterin monophosphate dephosphorylase, EC 3.6.1.-
   Dihydroneopterin monophosphate + Water -> Dihydroneopterin + hydrogenphosphate  (cytosol)

22. dihydroneopterin aldolase, EC 4.1.2.25
   Dihydroneopterin -> 2-Amino-4-hydroxy-6-hydroxymethyl-7,8-dihydropteridine + glycolaldehyde  (cytosol)
   Genes: 1035195.3.2297_7.peg

23. 2-amino-4-hydroxy-6-hydroxymethyldihydropteridine diphosphokinase, EC 2.7.6.3
   2-Amino-4-hydroxy-6-hydroxymethyl-7,8-dihydropteridine + ATP -> 2-Amino-4-hydroxy-6-hydroxymethyl-7,8-dihydropteridine diphosphate + AMP + proton  (cytosol)
   Genes: 1035195.3.2298.peg

24. dihydroneopterin aldolase, EC 4.1.2.25
   Dihydroneopterin -> 6-hydroxymethyl dihydropterin + glycolaldehyde  (cytosol)
   Genes: 1035195.3.peg.2297

25. 6-hydroxymethyl-dihydropterin pyrophosphokinase, EC 2.7.6.3
   6-hydroxymethyl dihydropterin + ATP -> 6-hydroxymethyl-dihydropterin pyrophosphate + AMP + proton  (cytosol)
   Genes: 1035195.3.peg.2298

26. 5-Formethyltetrahydrofolate Cyclo-Ligase, EC 6.3.3.2
   5-formyltetrahydrofolate(2-) + ATP -> ADP + 5,10-Methenyltetrahydrofolate + hydrogenphosphate  (cytosol)
   Genes: g.29106.CDS.28 or g.29106.CDS.1513

27. GTP 7, 8-8, 9-Dihydrolase, EC 3.5.4.16
   GTP + Water -> Formamidopyrimidine nucleoside triphosphate  (cytosol)
   Genes: g.29106.CDS.2552

28. Formamidopyrimidine Nucleoside Triphosphate 7, 8-8, 9-Dihydrolase, EC 3.5.4.16
   Formamidopyrimidine nucleoside triphosphate + Water -> 2,5-Diaminopyrimidine nucleoside triphosphate + Formate + proton  (cytosol)
   Genes: g.29106.CDS.2552

29. GTP 7, 8-8, 9-Dihydrolase, EC 3.5.4.16
   2,5-Diaminopyrimidine nucleoside triphosphate -> 2,5-Diamino-6-(5-triphosphoryl-3,4-trihydroxy-2-oxopentyl)- amino-4-oxopyrimidine  (cytosol)
   Genes: g.29106.CDS.2552

30. 2-Amino-4-Hydroxy-6- (Erythro-1, 2, 3-Trihydroxypropyl) Dihydropteridine Triphosphate 7, 8-8, 9-Dihydrolase, EC 3.5.4.16
   7,8-dihydroneopterin 3-triphosphate(4-) + Water -> 2,5-Diamino-6-(5-triphosphoryl-3,4-trihydroxy-2-oxopentyl)- amino-4-oxopyrimidine  (cytosol)
   Genes: g.29106.CDS.2552

Subsystem: Folate metabolism